LPS core biosynthesis in Corallococcus carmarthensis

Class: Bacterial outer membrane biogenesis. Proteins placed by automatic annotation (unreviewed entries).

Member: lipid IVA 3-deoxy-D-manno-octulosonic acid transferase (EC 2.4.99.12). Genes: D7X32_20245 (A0A3A8JZW1)
  lipid IVA (E. coli) + CMP-3-deoxy-beta-D-manno-octulosonate = alpha-Kdo-(2->6)-lipid IVA (E. coli) + CMP + H(+) [RHEA:28066]
